A KEGG organism pathway
Organism: Paenibacillus albus (Prokaryotes > Bacteria > Bacilli > Paenibacillus)
Derived from the reference map by orthology, which does not show that the pathway is active here.

## Reaction sequence 1
(1) D-Galacturonate <=> D-Tagaturonate (R01983, EC 5.3.1.12). Catalysed by glucuronate isomerase: EJC50_28985.
(2) D-Tagaturonate => D-Altronate. D-Altronate + NAD+ <=> D-Tagaturonate + NADH + H+ (R02555, EC 1.1.1.58). Catalysed by tagaturonate reductase: EJC50_28980.
(3) D-Altronate => 2-Dehydro-3-deoxy-D-gluconate. D-Altronate <=> 2-Dehydro-3-deoxy-D-gluconate + H2O (R01540, EC 4.2.1.7). Catalysed by altronate dehydratase small subunit: EJC50_12000; altronate dehydratase large subunit: EJC50_12005.
(4) 2-Dehydro-3-deoxy-D-gluconate <=> 2-Dehydro-3-deoxy-6-phospho-D-gluconate. ATP + 2-Dehydro-3-deoxy-D-gluconate <=> ADP + 2-Dehydro-3-deoxy-6-phospho-D-gluconate (R01541, EC 2.7.1.45). Catalysed by 2-dehydro-3-deoxygluconokinase: EJC50_05455.
(5) 2-Dehydro-3-deoxy-6-phospho-D-gluconate <=> Pyruvate + D-Glyceraldehyde 3-phosphate. 2-Dehydro-3-deoxy-6-phospho-D-gluconate <=> D-Glyceraldehyde 3-phosphate + Pyruvate (R05605, EC 4.1.2.14). Catalysed by 2-dehydro-3-deoxyphosphogluconate aldolase / (4S)-4-hydroxy-2-oxoglutarate aldolase: EJC50_09785.

## Further reactions
  UDP-glucose <=> UDP-glucuronate. UDP-glucose + H2O + 2 NAD+ <=> UDP-glucuronate + 2 NADH + 2 H+ (R00286, EC 1.1.1.22). Catalysed by UDPglucose 6-dehydrogenase: EJC50_01600, EJC50_04915.
  Xylitol <=> D-Xylulose. Xylitol + NAD+ <=> D-Xylulose + NADH + H+ (R01896, EC 1.1.1.14). Catalysed by L-iditol 2-dehydrogenase: EJC50_00185, EJC50_17675, EJC50_19490, EJC50_19985.
  D-Xylulose <=> D-Xylulose 5-phosphate. ATP + D-Xylulose <=> ADP + D-Xylulose 5-phosphate (R01639, EC 2.7.1.17). Catalysed by xylulokinase: xylB (EJC50_09700), xylB (EJC50_09930), EJC50_17565.
  D-Glucose 1-phosphate => UDP-glucose. UTP + D-Glucose 1-phosphate <=> Diphosphate + UDP-glucose (R00289, EC 2.7.7.9). Catalysed by UTP--glucose-1-phosphate uridylyltransferase: galU (EJC50_01995), galU (EJC50_29210).
  D-Glucuronate <=> D-Fructuronate (R01482, EC 5.3.1.12). Catalysed by glucuronate isomerase: EJC50_28985.
  D-Mannonate <=> 2-Dehydro-3-deoxy-D-gluconate. D-Mannonate <=> 2-Dehydro-3-deoxy-D-gluconate + H2O (R05606, EC 4.2.1.8). Catalysed by mannonate dehydratase: uxuA (EJC50_08450), EJC50_16490, uxuA (EJC50_28605); mannonate dehydratase: EJC50_08690, EJC50_26770.
  L-Xylulose <=> L-Xylulose 1-phosphate. ATP + L-Xylulose <=> ADP + L-Xylulose 1-phosphate (R01902, EC 2.7.1.5). Catalysed by rhamnulokinase: rhaB (EJC50_24490).
  D-Xylonate <=> 2-Dehydro-3-deoxy-D-xylonate. D-Xylonate <=> 2-Dehydro-3-deoxy-D-xylonate + H2O (R02429, EC 4.2.1.82). Catalysed by xylonate dehydratase: EJC50_17905.
  D-Xylose <=> D-Xylulose (R01432, EC 5.3.1.5). Catalysed by xylose isomerase: xylA (EJC50_09695).
  D-Xylulose <=> D-Lyxose (R01898, EC 5.3.1.15). Catalysed by D-lyxose ketol-isomerase: EJC50_08895, EJC50_25085.
  Xylitol => D-Xylose. Xylitol + Oxygen <=> D-Xylose + Hydrogen peroxide (R07152, EC 1.1.3.41). Catalysed by alditol oxidase: EJC50_27860.
  5-Dehydro-4-deoxy-D-glucuronate <=> (4S)-4,6-Dihydroxy-2,5-dioxohexanoate (R04383, EC 5.3.1.17). Catalysed by 4-deoxy-L-threo-5-hexosulose-uronate ketol-isomerase: EJC50_28155.
  4-Deoxy-L-threo-hex-4-enopyranuronate <=> 5-Dehydro-4-deoxy-D-glucuronate (R13196, EC 4.2.99.25). Catalysed by unsaturated pyranuronate lyase: EJC50_00180.
  2-Dehydro-3-deoxy-D-gluconate <=> (4S)-4,6-Dihydroxy-2,5-dioxohexanoate. 2-Dehydro-3-deoxy-D-gluconate + NAD+ <=> (4S)-4,6-Dihydroxy-2,5-dioxohexanoate + NADH + H+ (R01542, EC 1.1.1.127). Catalysed by 2-dehydro-3-deoxy-D-gluconate 5-dehydrogenase: kduD (EJC50_28150).
  D-Ribulose 5-phosphate <=> D-Xylulose 5-phosphate (R01529, EC 5.1.3.1). Catalysed by ribulose-phosphate 3-epimerase: EJC50_22090.
  D-Arabinose <=> D-Ribulose (R01577, EC 5.3.1.3). Catalysed by L-fucose/D-arabinose isomerase: EJC50_23730.
  L-Arabinose <=> L-Ribulose (R01761, EC 5.3.1.4). Catalysed by L-arabinose isomerase: EJC50_25030.
  L-Ribulose 5-phosphate <=> D-Xylulose 5-phosphate (R05850, EC 5.1.3.4). Catalysed by L-ribulose-5-phosphate 4-epimerase: araD (EJC50_25040).

This pathway is Pentose and glucuronate interconversions - Paenibacillus albus.
KEGG pathway palb00040
Class: Metabolism > Carbohydrate metabolism

## Modules complete in this genome
  Galacturonate degradation, bacteria, galacturonate => pyruvate + glyceraldehyde-3P (M00631)
